Cysteine degradation

Organism: Fragaria vesca
Source: Plant Reactome R-FVE-1119612; GO: L-cysteine catabolic process (GO:0019448)

Inferred computationally, by protein orthology, from the curated rice pathway; names of forms and residue numbers follow that pathway's proteins.

Parent pathway: Amino acid catabolism

Steps (the source gives no order):

(1) Conversion of L-Cys to L-Ala
Inputs: a protein L-cysteine + L-Cys
Outputs: L-Ala + a protein-S-sulfanylcysteine
Location: mitochondrial matrix
Enzyme or catalyst: mrna05598.1-v1.0-hybrid, cysteine desulfurase activity (EC 2.8.1.7)
Where:
  L-Cys = L-cysteine zwitterion
  L-Ala = L-alanine zwitterion

(2) Conversion of L-Cys to sulfide
Inputs: H2O + L-Cys
Outputs: NH3 + S(2-) + PYR
Location: peroxisomal matrix
Enzyme or catalyst: Homologues of L-cysteine desulfhydrase 2, L-cysteine desulfhydrase activity (EC 4.4.1.1)
Where:
  S(2-) = sulfide(2-)
  PYR = pyruvate
  Homologues of L-cysteine desulfhydrase 2 = any of mrna22917.1-v1.0-hybrid, mrna22918.1-v1.0-hybrid, mrna11538.1-v1.0-hybrid

(3) Conversion of L-Cys to sulfide
Inputs: H2O + L-Cys
Outputs: NH3 + PYR + S(2-)
Location: cytosol
Enzyme or catalyst: Homologues of L-cysteine desulfhydrase 1, L-cysteine desulfhydrase activity (EC 4.4.1.1)
Where:
  Homologues of L-cysteine desulfhydrase 1 = any of mrna22917.1-v1.0-hybrid, mrna22918.1-v1.0-hybrid, mrna11538.1-v1.0-hybrid

(4) Conversion of 3-mercaptopyruvate to pyruvate
Inputs: 3MPYR + HCN
Outputs: HSCN + PYR
Location: mitochondrial matrix
Enzyme or catalyst: mrna18543.1-v1.0-hybrid [cytosol], 3-mercaptopyruvate sulfurtransferase activity (EC 2.8.1.2)
Where:
  3MPYR = 3-mercaptopyruvate
  HCN = hydrogen cyanide
  HSCN = thiocyanate

Members (5): mrna05598.1-v1.0-hybrid, mrna11538.1-v1.0-hybrid, mrna18543.1-v1.0-hybrid, mrna22917.1-v1.0-hybrid, mrna22918.1-v1.0-hybrid